Organism: Melghiribacillus thermohalophilus. Proteins placed by automatic annotation (unreviewed entries).

Sub-pathway: UDP-alpha-D-glucuronate from UDP-alpha-D-glucose
Step 1 of 1: UDP-glucose 6-dehydrogenase (EC 1.1.1.22). Genes: EDD68_102155 (A0A4R3NGM8)
  UDP-alpha-D-glucose + 2 NAD(+) + H2O = UDP-alpha-D-glucuronate + 2 NADH + 3 H(+) [RHEA:23596]

Pathway: UDP-alpha-D-glucuronate biosynthesis (nucleotide-sugar biosynthesis) in Melghiribacillus thermohalophilus.
